A KEGG organism pathway
Organism: Bacteroidetes bacterium (Prokaryotes > Bacteria > Bacteroidota > unclassified Bacteroidetes)
Projected from a reference pathway through KEGG orthologs, so not all of it need apply to this organism.

## Reaction sequence 1 (genes listed for only part of it)
Step 1: Malonyl-[acyl-carrier protein] => Malonyl-[acp] methyl ester. Reaction R09543. No gene is listed for this step.
Step 2: Malonyl-[acp] methyl ester => 3-Ketoglutaryl-[acp] methyl ester. Malonyl-[acp] methyl ester + Malonyl-[acyl-carrier protein] <=> 3-Ketoglutaryl-[acp] methyl ester + CO2 + Acyl-carrier protein (R10115, EC 2.3.1.179). Catalysed by 3-oxoacyl-[acyl-carrier-protein] synthase II: AEM51_12965.
Step 3: 3-Ketoglutaryl-[acp] methyl ester => 3-Hydroxyglutaryl-[acp] methyl ester. 3-Ketoglutaryl-[acp] methyl ester + NADPH + H+ <=> 3-Hydroxyglutaryl-[acp] methyl ester + NADP+ (R10116, EC 1.1.1.100). Catalysed by 3-oxoacyl-[acyl-carrier protein] reductase: AEM51_13300, AEM51_07880.
Step 4: 3-Hydroxyglutaryl-[acp] methyl ester => Enoylglutaryl-[acp] methyl ester. Reaction R10117. No gene is listed for this step.
Step 5: Enoylglutaryl-[acp] methyl ester => Glutaryl-[acp] methyl ester. Enoylglutaryl-[acp] methyl ester + NADPH + H+ <=> Glutaryl-[acp] methyl ester + NADP+ (R10118, EC 1.3.1.10). Catalysed by enoyl-[acyl-carrier protein] reductase I: AEM51_08330.
Step 6: Glutaryl-[acp] methyl ester => 3-Ketopimeloyl-[acp] methyl ester. Glutaryl-[acp] methyl ester + Malonyl-[acyl-carrier protein] <=> 3-Ketopimeloyl-[acp] methyl ester + CO2 + Acyl-carrier protein (R10119, EC 2.3.1.179). Catalysed by 3-oxoacyl-[acyl-carrier-protein] synthase II: AEM51_12965.
Step 7: 3-Ketopimeloyl-[acp] methyl ester => 3-Hydroxypimeloyl-[acp] methyl ester. 3-Ketopimeloyl-[acp] methyl ester + NADPH + H+ <=> 3-Hydroxypimeloyl-[acp] methyl ester + NADP+ (R10120, EC 1.1.1.100). Catalysed by 3-oxoacyl-[acyl-carrier protein] reductase: AEM51_13300, AEM51_07880.
Step 8: 3-Hydroxypimeloyl-[acp] methyl ester => Enoylpimeloyl-[acp] methyl ester. Reaction R10121. No gene is listed for this step.
Step 9: Enoylpimeloyl-[acp] methyl ester => Pimeloyl-[acyl-carrier protein] methyl ester. Enoylpimeloyl-[acp] methyl ester + NADPH + H+ <=> Pimeloyl-[acyl-carrier protein] methyl ester + NADP+ (R10122, EC 1.3.1.10). Catalysed by enoyl-[acyl-carrier protein] reductase I: AEM51_08330.
Step 10: Pimeloyl-[acyl-carrier protein] methyl ester => Pimeloyl-[acyl-carrier protein]. Reaction R09725. No gene is listed for this step.

## Further reactions
* Biotin => Biotinyl-5'-AMP. ATP + Biotin <=> Diphosphate + Biotinyl-5'-AMP (R01074, EC 6.3.4.15). Catalysed by BirA family transcriptional regulator, biotin operon repressor / biotin---[acetyl-CoA-carboxylase] ligase: AEM51_02245.
* Biotinyl-5'-AMP => Holo-[carboxylase]. Biotinyl-5'-AMP + Apo-[carboxylase] <=> AMP + Holo-[carboxylase] (R05145, EC 6.3.4.15). Catalysed by BirA family transcriptional regulator, biotin operon repressor / biotin---[acetyl-CoA-carboxylase] ligase: AEM51_02245.

Name of this pathway: Biotin metabolism - Bacteroidetes bacterium
KEGG pathway bbau00780
Class: Metabolism > Metabolism of cofactors and vitamins

Biotin (vitamin H or vitamin B7) is the essential cofactor of biotin-dependent carboxylases, such as pyruvate carboxylase and acetyl-CoA carboxylase. Mammals cannot synthesize biotin, while in bacteria, fungi, and plants it is synthesized from pimelate thioester through different pathways. In E. coli and many organisms, pimelate thioester is derived from malonyl-ACP. The pathway starts with the methylation to malonyl-ACP methyl ester, followed by the fatty acid chain elongation cycle to form pimeloyl-ACP methyl ester, which is then demethylated to form pimeloyl-ACP. Pimeloyl-ACP is converted to biotin through the final four steps in the biotin bicyclic ring assembly, which are conserved among biotin-producing organisms. In B. subtilis, biotin is derived from pimeloyl-ACP formed by oxidative cleavage of long-chain acyl-ACPs. Some bacteria synthesize biotin from pimeloyl-CoA derived from pimelate. Biotin is covalently attached to biotin-dependent carboxylase by biotin protein ligase, also known as holocarboxylase synthase in mammals, to form an active holocarboxylase. After degradation of the biotinylated carboxylase into biocytin, it is further degraded by biotinidase to release free biotin, which is recycled in holocarboxylase synthesis. Biotin is catabolized by beta-oxidation of the valeric acid side chain or oxidation of sulfur in the heterocyclic ring.
